# Photosynthesis > calvin cycle > fructose 1,6-bisphosphate aldolase

Organism: Beta vulgaris subsp. vulgaris
Source: MapMan bin assignment (MapMan store resource 534)

Genes assigned to this bin (4):
bv4_078150_cgxu, bv6_129880_fskg, bv7_159930_ugdi, bv9_216490_wffm

Identifier: 1.2.5
Parent bin: Photosynthesis > calvin cycle
